Tetrahydrofolate interconversion in Amphibacillus marinus

Class: One-carbon metabolism. Proteins placed by automatic annotation (unreviewed entries).

Member: glycine hydroxymethyltransferase (EC 2.1.2.1). Genes: glyA (SAMN04488134_10583, A0A1H8N181)
  (6R)-5,10-methylene-5,6,7,8-tetrahydrofolate + glycine + H2O = (6S)-5,6,7,8-tetrahydrofolate + L-serine [RHEA:15481]
Member: formate--tetrahydrofolate ligase (EC 6.3.4.3). Genes: fhs (SAMN04488134_104137, A0A1H8MFI9)
  (6S)-5,6,7,8-tetrahydrofolate + formate + ATP = (6R)-10-formyltetrahydrofolate + ADP + phosphate [RHEA:20221]
Member: methylenetetrahydrofolate dehydrogenase (NADP(+)) (EC 1.5.1.5); methenyltetrahydrofolate cyclohydrolase (EC 3.5.4.9). Genes: folD (SAMN04488134_10620, A0A1H8NL82)
  (6R)-5,10-methylene-5,6,7,8-tetrahydrofolate + NADP(+) = (6R)-5,10-methenyltetrahydrofolate + NADPH [RHEA:22812]
  (6R)-5,10-methenyltetrahydrofolate + H2O = (6R)-10-formyltetrahydrofolate + H(+) [RHEA:23700]
